Pyrimidine degradation in Candidatus Saccharimonadaceae bacterium ML1

Genome GCA_030253535.1 (Other_Bacteria); 1 of 7 orthologous groups present.

- NfnB, Malonic semialdehyde reductase (COG0778; EC 1.1.1.298): SEML1_0828 (WIO46424.1, 299 aa)
  3-hydroxypropanoate + NADP(+) = 3-oxopropanoate + NADPH + H(+)
Not found in this genome: SsuD (COG2141), PncA (COG1335), RidA (COG0251), YdfG (COG4221), RutF (COG1853), UraA (COG2233)
